MapMan bin: External stimuli response > damage > elicitor peptide precursor (proPEP)
Species: Actinidia chinensis
Database: MapMan bin assignment (PLAZA 5.0)
Identifier: 26.8.1
Parent bin: External stimuli response > damage

Genes assigned to this bin (2):
- Actinidia29566
- Actinidia33171
